Organism: Sedimenticola selenatireducens. Proteins placed by automatic annotation (unreviewed entries).

Sub-pathway: KDO(2)-lipid A from CMP-3-deoxy-D-manno-octulosonate and lipid IV(A)
Step 3 of 4: Kdo2-lipid IVA acyltransferase (EC 2.3.1.241). Genes: lpxL (FHP88_12530, A0A557S4Z5)
  an alpha-Kdo-(2->4)-alpha-Kdo-(2->6)-lipid IVA + a fatty acyl-[ACP] = an alpha-Kdo-(2->4)-alpha-Kdo-(2->6)-(acyl)-lipid IVA + holo-[ACP] [RHEA:69396]

Not placed at a step:
Other members. Genes: acpP (FHP88_16485, A0A557RZ98)

Pathway: KDO(2)-lipid A biosynthesis (glycolipid biosynthesis) in Sedimenticola selenatireducens.
